DNA replication in Neobacillus bataviensis

Class: Genetic information processing. Proteins placed by automatic annotation (unreviewed entries).

Member: ribonucleoside-diphosphate reductase (EC 1.17.4.1). Genes: FB550_109224 (A0A561D5G8), FB550_109223 (A0A561D5U4)
  a 2'-deoxyribonucleoside 5'-diphosphate + [thioredoxin]-disulfide + H2O = a ribonucleoside 5'-diphosphate + [thioredoxin]-dithiol [RHEA:23252]
